# Klebsiella pneumoniae UCLAOXA232KP_PtX

Carbohydrate-active enzymes of this genome, by CAZy family (locus or protein name [GenBank protein]).
Taxonomy ID: 573
Lineage: cellular organisms; Bacteria; Pseudomonadati; Pseudomonadota; Gammaproteobacteria; Enterobacterales; Enterobacteriaceae; Klebsiella; complex; Klebsiella pneumoniae
Glycoside Hydrolases (GH) in 65 proteins; GlycosylTransferases (GT) in 39 proteins; Polysaccharide Lyases (PL) in 1 proteins; Carbohydrate Esterases (CE) in 5 proteins; Carbohydrate-Binding Modules (CBM) in 13 proteins

GH1 (8): AM278_16655 [AON01827.1]; AM278_12600 [AON01078.1]; AM278_15355 [AON01581.1]; AM278_14160 [AON01364.1]; AM278_02790 [AOM99274.1]; AM278_16225 [AON01748.1]; AM278_15270 [AON01564.1]; AM278_08800 [AON00392.1]
GH2 (1): AM278_06880 (LacZ) [AON00033.1]
GH3 (2): AM278_12560 [AON01070.1]; AM278_04070 [AOM99510.1]
GH4 (7): AM278_20080 [AON02473.1]; AM278_20470 [AON02546.1]; AM278_22615 [AON02936.1]; AM278_23380 [AON03820.1]; AM278_05010 [AOM99685.1]; AM278_07300 [AON00110.1]; AM278_05390 [AOM99756.1]
GH5+CBM35 (1): AM278_15360 [AON01582.1]
GH8 (2): AM278_19375 [AON02339.1]; AM278_19415 [AON02347.1]
GH13 (4): AM278_11600 [AON00903.1]; AM278_23390 [AON03078.1]; AM278_08140 [AON00266.1]; AM278_19655 (MalS) [AON02392.1]
GH18 (1): AM278_04790 [AOM99644.1]
GH19 (1): AM278_05600 [AOM99793.1]
GH23 (6): AM278_24330 [AON03829.1]; AM278_14450 [AON01420.1]; AM278_22285 [AON02873.1]; AM278_16930 (MltC) [AON01881.1]; AM278_10980 (EmtA) [AON00787.1]; AM278_10490 [AON00705.1]
GH23+CBM50+CBM50 (1): AM278_25585 (MltD) [AON03473.1]
GH24 (3): AM278_10660 [AON00732.1]; AM278_04555 [AOM99599.1]; AM278_00675 [AOM98887.1]
GH31 (2): AM278_02820 [AOM99279.1]; AM278_20090 [AON02475.1]
GH32 (2): AM278_00955 [AOM98938.1]; AM278_16285 [AON03775.1]
GH36 (1): AM278_21020 [AON02650.1]
GH37 (1): AM278_10970 (TreA) [AON00785.1]
GH42 (2): AM278_23170 [AON03038.1]; AM278_00215 [AOM98807.1]
GH43 (1): AM278_24990 [AON03372.1]
GH43+CBM91 (2): AM278_17025 [AON01897.1]; AM278_23605 [AON03116.1]
GH53 (1): AM278_00210 [AOM98806.1]
GH77 (1): AM278_18880 (MalQ) [AON02246.1]
GH78 (1): AM278_08415 [AON00318.1]
GH102 (1): AM278_15860 (MltA) [AON01678.1]
GH103 (1): AM278_15180 [AON01546.1]
GH105 (1): AM278_11440 [AON00874.1]
GH108 (1): AM278_13550 [AON01256.1]
GH186 (2): AM278_03860 (MdoG) [AOM99468.1]; AM278_08715 (MdoD) [AON00375.1]
GHnc (3): AM278_11850 [AON00943.1]; AM278_19650 [AON02391.1]; AM278_04025 [AOM99501.1]
GT2 (7): AM278_19385 (BcsA) [AON02341.1]; AM278_19855 [AON02432.1]; AM278_22675 [AON02947.1]; AM278_19190 [AON02306.1]; AM278_03865 [AOM99469.1]; AM278_19845 [AON02430.1]; AM278_19780 [AON02417.1]
GT4 (7): AM278_19840 [AON02429.1]; AM278_19835 [AON02428.1]; AM278_12150 [AON00997.1]; AM278_12235 [AON01011.1]; AM278_12230 [AON01010.1]; AM278_12145 [AON00996.1]; AM278_12245 [AON01013.1]
GT4+GT4 (1): AM278_12155 [AON00998.1]
GT5 (1): AM278_18930 (GlgA) [AON02256.1]
GT9 (5): AM278_19800 [AON02421.1]; AM278_19820 [AON02425.1]; AM278_04685 [AOM99623.1]; AM278_19805 [AON02422.1]; AM278_19830 [AON02427.1]
GT19 (1): AM278_25430 (LpxB) [AON03449.1]
GT20 (1): AM278_11455 [AON00877.1]
GT26 (1): AM278_21490 [AON02735.1]
GT28 (1): AM278_24885 (MurG) [AON03351.1]
GT30 (1): AM278_19850 [AON02431.1]
GT35 (2): AM278_18885 [AON02247.1]; AM278_18925 [AON02255.1]
GT51 (4): AM278_14285 [AON01389.1]; AM278_18780 (MrcA) [AON02227.1]; AM278_18055 (MtgA) [AON02093.1]; AM278_25275 (MrcB) [AON03421.1]
GT56 (1): AM278_21480 [AON02733.1]
GT73 (1): AM278_19810 [AON02423.1]
GT83 (1): AM278_19175 (ArnT) [AON02303.1]
GT119 (2): AM278_24880 [AON03350.1]; AM278_01850 [AOM99110.1]
GT120 (1): AM278_21485 [AON02734.1]
GT121 (1): AM278_19815 [AON02424.1]
PL22 (1): AM278_16320 [AON01766.1]
CE4 (1): AM278_07890 [AON00219.1]
CE4+GH153 (1): AM278_22680 (PgaB) [AON03814.1]
CE8 (1): AM278_02485 [AOM99217.1]
CE9 (1): AM278_02015 (NagA) [AOM99134.1]
CE11 (1): AM278_24915 (LpxC) [AON03357.1]
CBM34+GH13 (1): AM278_26230 [AON03594.1]
CBM41+CBM48+GH13 (1): AM278_25250 [AON03417.1]
CBM48+GH13 (2): AM278_18940 [AON02258.1]; AM278_18945 [AON02259.1]
CBM50 (4): AM278_15530 (NlpD) [AON01615.1]; AM278_16580 [AON01813.1]; AM278_07525 [AON00152.1]; AM278_11350 [AON00856.1]